EMBL GEMs Alicyclobacillus pomorum DSM 14955: Citric Acid Cycle
Organism: Alicyclobacillus pomorum DSM 14955
13 reactions and 18 genes.
The model file names no subsystems; reactions are grouped by the subsystem or pathway that their identifiers have in BiGG, VMH, KEGG or MetaCyc, so a group may be only a fragment of its pathway.

reaction | equation | compartment | EC | gene rule | PMID
AKGDb: Oxoglutarate dehydrogenase (dihydrolipoamide S-succinyltransferase) | CoA + S Succinyldihydrolipoamide -> Succinyl-CoA + Dihydrolipoamide | cytosol | 2.3.1.61 | WP_026965417.1 | -
SUCOAS: Succinyl-CoA synthetase (ADP-forming) | ATP + CoA + Succinate <-> ADP + Phosphate + Succinyl-CoA | cytosol | 6.2.1.5 | WP_026965593.1 and WP_026965594.1 | -
FUM: Fumarase | Fumarate + H2O <-> L-Malate | cytosol | 4.2.1.2 | WP_026965096.1 or WP_084453413.1 | -
MDH: Malate dehydrogenase | L-Malate + NAD+ <-> H+ + NADH + Oxaloacetate | cytosol | 1.1.1.37 | WP_026964272.1 | -
CS: Citrate synthase | Acetyl-CoA + H2O + Oxaloacetate -> Citrate + CoA + H+ | cytosol | 2.3.3.3 | WP_026964331.1 or WP_026965177.1 | -
ACONT: Aconitase | Citrate <-> Isocitrate | cytosol | 4.2.1.3 | WP_026963282.1 | -
ACONTb: Aconitase (half-reaction B, Isocitrate hydro-lyase) | Cis-Aconitate + H2O <-> Isocitrate | cytosol | 4.2.1.3 | WP_026963282.1 | -
ICDHyr: Isocitrate dehydrogenase (NADP) | Isocitrate + NADP+ <-> 2-Oxoglutarate + CO2 + NADPH | cytosol | 1.1.1.42 | WP_026964271.1 | -
AKGDH: 2-Oxogluterate dehydrogenase | 2-Oxoglutarate + CoA + NAD+ -> CO2 + NADH + Succinyl-CoA | cytosol | 2.3.1.61 | WP_026964496.1 and WP_026965225.1 and WP_026965418.1 | -
OXGDC: 2 oxoglutarate decarboxylase | 2-Oxoglutarate + H+ -> CO2 + Succinic semialdehyde | cytosol | 4.1.1.71 | WP_026963744.1 | -
ACONTa: Aconitase (half-reaction A, Citrate hydro-lyase) | Citrate <-> Cis-Aconitate + H2O | cytosol | 4.2.1.3 | WP_026963282.1 | -
MDH2: Malate dehydrogenase (ubiquinone 8 as acceptor) | L-Malate + Ubiquinone-8 -> Oxaloacetate + Ubiquinol-8 | cytosol | - | WP_084453785.1 | -
SUCD1: Succinate dehydrogenase | FADH2 + Fumarate -> FAD + Succinate | cytosol | 1.3.5.1 | WP_026963807.1 and WP_026963808.1 and WP_035465970.1 | -